Vancomycin resistance - Desulfomicrobium sp. ZS1
KEGG pathway desu01502
Organism: Desulfomicrobium sp. ZS1 (Prokaryotes > Bacteria > Thermodesulfobacteriota > Desulfomicrobium)
The steps and any description are KEGG's general ones. This genome's genes are matched to them by orthology.
Class: Human Diseases > Drug resistance: antimicrobial

Vancomycin (VCM) is a glycopeptide antibiotic agent that inhibits the synthesis of peptidolgycan in the production of bacterial cell walls. It is active in most Gram-positive bacteria and acts by binding to the D-Ala-D-Ala C-terminus of pentapeptide, thus blocking the addition of subunits to the peptidoglycan backbone. The resistance to VCM was first described among enterococci in the late 1980s in Europe. Subsequently, vancomycin-resistant enteococci (VRE) have been observed in many countries. The genes encoding resistance are carried on plasmids that can tranfer themselves from cell to cell and on tranponsons that can jump from plamids to the chromosome. Up to now, at least six resistance operon types are characterized, namely VanA, VanB, VanC, VanD, VanE and VanG. The VanA and VanB operons are detected on plasmids or in the chromosome, whereas the rest are found in the chromosome. In addition, Streptomyces, which is non-pathogenic, non-glycopeptide-producing actinomycete, also shows high-level resistance to VCM. In Streptomyces, novel genes (vanK and vanJ) are characterized with no counterparts found in the resistance clusters of pathogenic bacteria. The expression of vancomycin resistance pathway is induced by the VanS-VanR two component system, and D-Ala-D-Lac or D-Ala-D-Ser dipsipeptides are formed in place of D-Ala-D-Ala dipeptide. Thus, VCM cannot bind to pentadepsipeptide[D-Lac] or pentadepsipeptide[D-Ser]. The D-Ala-D-Lac variation shows high levels of resistance to VCM, especially in VanA type, wheras the D-Ala-D-Ser variation shows low levels of resistance. The modified pepidoglycan can interact with cross-linking enzymes (PBPs), thus cell wall is successfully formed.

## Genes
* NLA06_08880: ATP-grasp domain-containing protein [K01921; EC 6.3.2.4]
* NLA06_08885: D-alanine--D-alanine ligase [K01921; EC 6.3.2.4]
* NLA06_12275: D-alanine--D-alanine ligase [K01921; EC 6.3.2.4]
* alr (NLA06_10805): alanine racemase [K01775; EC 5.1.1.1]
* NLA06_12970: UDP-N-acetylmuramoyl-tripeptide--D-alanyl-D-alanine ligase [K01929; EC 6.3.2.10]
* mraY (NLA06_12965): phospho-N-acetylmuramoyl-pentapeptide-transferase [K01000; EC 2.7.8.13]
* murG (NLA06_12950): undecaprenyldiphospho-muramoylpentapeptide beta-N-acetylglucosaminyltransferase [K02563; EC 2.4.1.227]
